L-histidine biosynthesis in Clostridium grantii DSM 8605

Class: Amino-acid biosynthesis. Proteins placed by automatic annotation (unreviewed entries).

Sub-pathway: L-histidine from 5-phospho-alpha-D-ribose 1-diphosphate
Step 1 of 9: ATP phosphoribosyltransferase (EC 2.4.2.17). Genes: hisG (SAMN02745207_02939, A0A1M5WKY2)
  1-(5-phospho-beta-D-ribosyl)-ATP + diphosphate = 5-phospho-alpha-D-ribose 1-diphosphate + ATP [RHEA:18473]
Step 2 of 9: phosphoribosyl-ATP diphosphatase (EC 3.6.1.31). Genes: hisE (SAMN02745207_02946, A0A1M5WK27)
  1-(5-phospho-beta-D-ribosyl)-ATP + H2O = 1-(5-phospho-beta-D-ribosyl)-5'-AMP + diphosphate + H(+) [RHEA:22828]
Step 3 of 9: phosphoribosyl-AMP cyclohydrolase (EC 3.5.4.19); phosphoribosyl-ATP diphosphatase (EC 3.6.1.31). Genes: hisI (SAMN02745207_02945, A0A1M5WK17)
  1-(5-phospho-beta-D-ribosyl)-5'-AMP + H2O = 1-(5-phospho-beta-D-ribosyl)-5-[(5-phospho-beta-D-ribosylamino)methylideneamino]imidazole-4-carboxamide [RHEA:20049]
  1-(5-phospho-beta-D-ribosyl)-ATP + H2O = 1-(5-phospho-beta-D-ribosyl)-5'-AMP + diphosphate + H(+) [RHEA:22828]
Step 4 of 9: 1-(5-phosphoribosyl)-5-[(5-phosphoribosylamino)methylideneamino]imidazole-4-carboxamide isomerase (EC 5.3.1.16). Genes: hisA (SAMN02745207_02943, A0A1M5WKW7)
  1-(5-phospho-beta-D-ribosyl)-5-[(5-phospho-beta-D-ribosylamino)methylideneamino]imidazole-4-carboxamide = 5-[(5-phospho-1-deoxy-D-ribulos-1-ylimino)methylamino]-1-(5-phospho-beta-D-ribosyl)imidazole-4-carboxamide [RHEA:15469]
Step 5 of 9: imidazole glycerol-phosphate synthase (EC 4.3.2.10). Genes: hisF (SAMN02745207_02944, A0A1M5WK22)
  5-[(5-phospho-1-deoxy-D-ribulos-1-ylimino)methylamino]-1-(5-phospho-beta-D-ribosyl)imidazole-4-carboxamide + L-glutamine = D-erythro-1-(imidazol-4-yl)glycerol 3-phosphate + 5-amino-1-(5-phospho-beta-D-ribosyl)imidazole-4-carboxamide + L-glutamate + H(+) [RHEA:24793]
Step 5 of 9: imidazole glycerol-phosphate synthase (EC 4.3.2.10); glutaminase (EC 3.5.1.2). Genes: hisH (SAMN02745207_02942, A0A1M5WJX9)
  5-[(5-phospho-1-deoxy-D-ribulos-1-ylimino)methylamino]-1-(5-phospho-beta-D-ribosyl)imidazole-4-carboxamide + L-glutamine = D-erythro-1-(imidazol-4-yl)glycerol 3-phosphate + 5-amino-1-(5-phospho-beta-D-ribosyl)imidazole-4-carboxamide + L-glutamate + H(+) [RHEA:24793]
  L-glutamine + H2O = L-glutamate + NH4(+) [RHEA:15889]
Step 6 of 9: imidazoleglycerol-phosphate dehydratase (EC 4.2.1.19). Genes: hisB (SAMN02745207_02941, A0A1M5WJY6)
  D-erythro-1-(imidazol-4-yl)glycerol 3-phosphate = 3-(imidazol-4-yl)-2-oxopropyl phosphate + H2O [RHEA:11040]
Step 7 of 9: histidinol-phosphate transaminase (EC 2.6.1.9). Genes: hisC (SAMN02745207_00209, A0A1M5QP64)
  L-histidinol phosphate + 2-oxoglutarate = 3-(imidazol-4-yl)-2-oxopropyl phosphate + L-glutamate [RHEA:23744]
Step 8 of 9: histidinol-phosphatase (EC 3.1.3.15). Genes: SAMN02745207_01815 (A0A1M5UM02)
  L-histidinol phosphate + H2O = L-histidinol + phosphate [RHEA:14465]
Step 9 of 9: histidinol dehydrogenase (EC 1.1.1.23). Genes: hisD (SAMN02745207_02940, A0A1M5WKS9)
  L-histidinol + 2 NAD(+) + H2O = L-histidine + 2 NADH + 3 H(+) [RHEA:20641]

Not placed at a step:
Other members. Genes: hisZ (SAMN02745207_02938, A0A1M5WJU9)
